Pathway: Nicotinate and nicotinamide metabolism - Stutzerimonas chloritidismutans
KEGG pathway pchl00760
Organism: Stutzerimonas chloritidismutans (Prokaryotes > Bacteria > other Gammaproteobacteria > Stutzerimonas)
The steps and any description are KEGG's general ones. This genome's genes are matched to them by orthology.
Only part of this genome's gene assignments is listed here.
Class: Metabolism > Metabolism of cofactors and vitamins

NAD biosynthesis, aspartate => quinolinate => NAD (module M00115, complete in this genome):
1. L-Aspartate => Iminoaspartate. L-Aspartate + Oxygen <=> Iminoaspartate + Hydrogen peroxide (R00481, EC 1.4.3.16). Catalysed by L-aspartate oxidase: nadB (LLJ08_15065).
2. Iminoaspartate => Quinolinate. Quinolinate + 2 H2O + Orthophosphate <=> Iminoaspartate + Glycerone phosphate (R04292, EC 2.5.1.72). Catalysed by quinolinate synthase: nadA (LLJ08_06705).
3. Quinolinate => Nicotinate D-ribonucleotide. Nicotinate D-ribonucleotide + Diphosphate + CO2 <=> Quinolinate + 5-Phospho-alpha-D-ribose 1-diphosphate (R03348, EC 2.4.2.19). Catalysed by nicotinate-nucleotide pyrophosphorylase (carboxylating): nadC (LLJ08_03155).
4. Nicotinate D-ribonucleotide <=> Deamino-NAD+. ATP + Nicotinate D-ribonucleotide <=> Diphosphate + Deamino-NAD+ (R03005, EC 2.7.7.18). Catalysed by nicotinate-nucleotide adenylyltransferase: nadD (LLJ08_02470).
5. Deamino-NAD+ => NAD+. ATP + Deamino-NAD+ + Ammonia <=> AMP + Diphosphate + NAD+ (R00189, EC 6.3.1.5). Catalysed by NAD+ synthase: nadE (LLJ08_12160).

Further reactions:
  Succinate semialdehyde => Succinate. Succinate semialdehyde + NAD+ + H2O <=> Succinate + NADH + H+ (R00713, EC 1.2.1.16). Catalysed by succinate-semialdehyde dehydrogenase / glutarate-semialdehyde dehydrogenase: gabD (LLJ08_17525), gabD (LLJ08_20285).
  Succinate semialdehyde => Succinate. Succinate semialdehyde + NADP+ + H2O <=> Succinate + NADPH + H+ (R00714, EC 1.2.1.16, 1.2.1.79). Catalysed by succinate-semialdehyde dehydrogenase / glutarate-semialdehyde dehydrogenase: gabD.
  Nicotinate D-ribonucleotide <=> Nicotinate. Nicotinate D-ribonucleotide + Diphosphate + ADP + Orthophosphate <=> Nicotinate + 5-Phospho-alpha-D-ribose 1-diphosphate + ATP + H2O + H+ (R01724, EC 6.3.4.21). Catalysed by nicotinate phosphoribosyltransferase: pncB (LLJ08_04995).
  Nicotinate D-ribonucleotide => Nicotinate D-ribonucleoside. Nicotinate D-ribonucleotide + H2O <=> Nicotinate D-ribonucleoside + Orthophosphate (R03346, EC 3.1.3.5). Catalysed by 5'/3'-nucleotidase: surE (LLJ08_13720).
  Deamino-NAD+ => Nicotinate D-ribonucleotide. Deamino-NAD+ + H2O <=> AMP + Nicotinate D-ribonucleotide (R03004, EC 3.6.1.22, 3.6.1.9). Catalysed by NAD+ diphosphatase: nudC (LLJ08_10025); nucleoside triphosphate diphosphatase: mazG (LLJ08_13100).
  NAD+ => Nicotinamide D-ribonucleotide. NAD+ + H2O <=> AMP + Nicotinamide D-ribonucleotide (R00103, EC 3.6.1.22, 3.6.1.9). Catalysed by NAD+ diphosphatase: nudC; nucleoside triphosphate diphosphatase: mazG.
  Nicotinamide D-ribonucleotide <=> NAD+. ATP + Nicotinamide D-ribonucleotide <=> Diphosphate + NAD+ (R00137, EC 2.7.7.18). Catalysed by nicotinate-nucleotide adenylyltransferase: nadD.
  NAD+ <=> NADP+. NADPH + NAD+ <=> NADP+ + NADH (R00112, EC 1.6.1.1). Catalysed by NAD(P) transhydrogenase: sthA (LLJ08_07355).
  NAD+ <=> NADP+. NADPH + NAD+ + H+ <=> NADP+ + NADH + H+ (R13176, EC 7.1.1.1). Catalysed by proton-translocating NAD(P)+ transhydrogenase subunit beta: LLJ08_20095.
  Nicotinamide D-ribonucleotide => Nicotinamide-beta-riboside. Nicotinamide D-ribonucleotide + H2O <=> Nicotinamide-beta-riboside + Orthophosphate (R02323, EC 3.1.3.5). Catalysed by 5'/3'-nucleotidase: surE.

Modules complete in this genome:
  NAD biosynthesis, aspartate => quinolinate => NAD (M00115)
